Cellular respiration > oxidative phosphorylation > ATP synthase complex > membrane MF0 subcomplex > subunit a
Sequoiadendron giganteum, MapMan bin assignment (PLAZA 5.0)

Identifier: 2.4.6.1.1
Parent bin: Cellular respiration > oxidative phosphorylation > ATP synthase complex > membrane MF0 subcomplex

Genes assigned to this bin (4):
SEGI_16408, SEGI_30085, SEGI_09870, SEGI_38071
